Organism: Suttonella ornithocola. Proteins placed by automatic annotation (unreviewed entries).

Member: enoyl-[acyl-carrier-protein] reductase (NADH) (EC 1.3.1.9). Genes: fabI (NCTC13337_02544, A0A380MZI6)
  a 2,3-saturated acyl-[ACP] + NAD(+) = a (2E)-enoyl-[ACP] + NADH + H(+) [RHEA:10240]
Member: beta-ketoacyl-[acyl-carrier-protein] synthase III (EC 2.3.1.180). Genes: fabH_2 (NCTC13337_02698, A0A380N0C7)
  malonyl-[ACP] + acetyl-CoA + H(+) = 3-oxobutanoyl-[ACP] + CO2 + CoA [RHEA:12080]
Member: 3-hydroxyacyl-[acyl-carrier-protein] dehydratase (EC 4.2.1.59); trans-2-decenoyl-[acyl-carrier-protein] isomerase (EC 5.3.3.14). Genes: fabA (NCTC13337_00627, A0A380MPH4)
  a (3R)-hydroxyacyl-[ACP] = a (2E)-enoyl-[ACP] + H2O [RHEA:13097]
  (3R)-hydroxydecanoyl-[ACP] = (2E)-decenoyl-[ACP] + H2O [RHEA:41860]
  (2E)-decenoyl-[ACP] = (3Z)-decenoyl-[ACP] [RHEA:23568]
Member: 3-oxoacyl-[acyl-carrier-protein] reductase (EC 1.1.1.100). Genes: fabG_3 (NCTC13337_02700, A0A380N097)
  a (3R)-hydroxyacyl-[ACP] + NADP(+) = a 3-oxoacyl-[ACP] + NADPH + H(+) [RHEA:17397]
Member: beta-ketoacyl-[acyl-carrier-protein] synthase I (EC 2.3.1.41). Genes: fabB (NCTC13337_00628, A0A380MPX2)
  a fatty acyl-[ACP] + malonyl-[ACP] + H(+) = a 3-oxoacyl-[ACP] + holo-[ACP] + CO2 [RHEA:22836]
  (3Z)-decenoyl-[ACP] + malonyl-[ACP] + H(+) = 3-oxo-(5Z)-dodecenoyl-[ACP] + holo-[ACP] + CO2 [RHEA:54940]
Member: beta-ketoacyl-[acyl-carrier-protein] synthase I (EC 2.3.1.41); beta-ketoacyl-[acyl-carrier-protein] synthase II (EC 2.3.1.179). Genes: fabF_3 (NCTC13337_02702, A0A380N053)
  a fatty acyl-[ACP] + malonyl-[ACP] + H(+) = a 3-oxoacyl-[ACP] + holo-[ACP] + CO2 [RHEA:22836]
  (9Z)-hexadecenoyl-[ACP] + malonyl-[ACP] + H(+) = 3-oxo-(11Z)-octadecenoyl-[ACP] + holo-[ACP] + CO2 [RHEA:55040]
Other members. Genes: accB (NCTC13337_00121, A0A380MM31), acpP_2 (NCTC13337_02701, A0A380MZG3), fabF_1 (NCTC13337_02266, A0A380MZV9)

Pathway: fatty acid biosynthesis (lipid metabolism) in Suttonella ornithocola.
